Protein ubiquitination in Ibidorhyncha struthersii

Class: Protein modification. Proteins placed by automatic annotation (unreviewed entries).

Member: non-specific serine/threonine protein kinase (EC 2.7.11.1). Genes: Dcaf1 (IBISTR_R01956, A0A7K7U4N0)
  L-seryl-[protein] + ATP = O-phospho-L-seryl-[protein] + ADP + H(+) [RHEA:17989]
  L-threonyl-[protein] + ATP = O-phospho-L-threonyl-[protein] + ADP + H(+) [RHEA:46608]
Member: small monomeric GTPase (EC 3.6.5.2). Genes: Rab40c (IBISTR_R12785, A0A7K7TNE1), Rab40b (IBISTR_R04886, A0A7K7UKZ7)
  GTP + H2O = GDP + phosphate + H(+) [RHEA:19669]
Other members. Genes: Fbxo25 (IBISTR_R13011, A0A7K7TJB6), Rnf2 (IBISTR_R02199, A0A7K7TKS0), Fbxo32 (IBISTR_R13511, A0A7K7TL53), Klhl15 (IBISTR_R11362, A0A7K7TLY4), Dtx3l_0 (IBISTR_R04517, A0A7K7TM87), Neurl2 (IBISTR_R11679, A0A7K7TMG9), Rnf182_0 (IBISTR_R02973, A0A7K7TMJ9), Prpf19 (IBISTR_R08680, A0A7K7TN36), Klhl3 (IBISTR_R05831, A0A7K7TN88), Sh3rf1 (IBISTR_R06497, A0A7K7TNF1), Socs7 (IBISTR_R14658, A0A7K7TNG1), Asb3 (IBISTR_R09106, A0A7K7TNV6), Asb14 (IBISTR_R04686, A0A7K7TNZ4), Uba6 (IBISTR_R13323, A0A7K7TP64), Asb6 (IBISTR_R07149, A0A7K7TPA2), Fbxo43 (IBISTR_R14407, A0A7K7TPB6), Rnf152 (IBISTR_R06904, A0A7K7TPP1), Rnf114 (IBISTR_R12250, A0A7K7TPV1), Cbl (IBISTR_R07718, A0A7K7TQ62), Dcaf13 (IBISTR_R09275, A0A7K7TQI4), Socs1_0 (IBISTR_R05029, A0A7K7TR01), Asb5 (IBISTR_R10600, A0A7K7TR49), Siah1 (IBISTR_R10939, A0A7K7TSC4), Smurf1 (IBISTR_R11942, A0A7K7TSH3), Cul2 (IBISTR_R00706, A0A7K7TT42), Nedd4l (IBISTR_R01896, A0A7K7TTG3), Tiparp (IBISTR_R12293, A0A7K7TTM1), Spsb3 (IBISTR_R05084, A0A7K7TTN3), Rnf43 (IBISTR_R00211, A0A7K7TTV5), Rnf138 (IBISTR_R01264, A0A7K7TU45), Rnf2a (IBISTR_R10133, A0A7K7TUG3), Rnf182_1 (IBISTR_R14137, A0A7K7TUQ8), Rnf20 (IBISTR_R12759, A0A7K7TUV5), Cul1 (IBISTR_R05717, A0A7K7TV32), Rbck1 (IBISTR_R01282, A0A7K7TWF3), Wsb1 (IBISTR_R09065, A0A7K7TWQ9), Spop (IBISTR_R02478, A0A7K7TXC3), Znrf3 (IBISTR_R14296, A0A7K7TXG0), Ltn1_1 (IBISTR_R04632, A0A7K7TXW0), Traf6 (IBISTR_R12913, A0A7K7TY16), Mylip (IBISTR_R08542, A0A7K7TZ03), Nedd4 (IBISTR_R12040, A0A7K7U0D0), Ltn1_0 (IBISTR_R04631, A0A7K7U0F3), Anapc16 (IBISTR_R11507, A0A7K7U0Y5), Asb12 (IBISTR_R02360, A0A7K7U209), Asb15 (IBISTR_R09764, A0A7K7U285), Spsb4 (IBISTR_R08939, A0A7K7U2W5), Rnf185 (IBISTR_R00111, A0A7K7U3M1), Fbxo5 (IBISTR_R05517, A0A7K7U3V5), Uba1 (IBISTR_R06312, A0A7K7U4N3), Mib2 (IBISTR_R04660, A0A7K7U553), Dtx1 (IBISTR_R05450, A0A7K7U5X6), Dtx2 (IBISTR_R08298, A0A7K7U6D7), Cul4a (IBISTR_R07498, A0A7K7U6K3), Ubac1 (IBISTR_R13705, A0A7K7U6N2), Socs4 (IBISTR_R08179, A0A7K7U6N5), Socs6 (IBISTR_R13134, A0A7K7U6P2), Cish (IBISTR_R01955, A0A7K7U6S5), Cblb (IBISTR_R14526, A0A7K7U6V1), Asb4 (IBISTR_R06300, A0A7K7U6W2), Prkn (IBISTR_R07517, A0A7K7U6Y0), Hecw1 (IBISTR_R04968, A0A7K7U727), Anapc2 (IBISTR_R04699, A0A7K7U7J6), Siah2 (IBISTR_R11433, A0A7K7U7P2), Klhl25 (IBISTR_R04956, A0A7K7U7S6), Asb10 (IBISTR_R03124, A0A7K7U846), Asb13 (IBISTR_R13925, A0A7K7U862), Mkrn1_1 (IBISTR_R02456, A0A7K7U8Q2), Trip12 (IBISTR_R05417, A0A7K7U8W5), Asb1 (IBISTR_R00811, A0A7K7UAB9), March4 (IBISTR_R07815, A0A7K7UAG0), Siah3 (IBISTR_R13749, A0A7K7UAG1), Ube4a (IBISTR_R04805, A0A7K7UAR0), Socs3 (IBISTR_R08437, A0A7K7UAV9), Uhrf2 (IBISTR_R04073, A0A7K7UB23), Cul4b (IBISTR_R10417, A0A7K7UD13), Mycbp2 (IBISTR_R13997, A0A7K7UD94), Mib1 (IBISTR_R12572, A0A7K7UDE3), Ubr1 (IBISTR_R03314, A0A7K7UDL1), Sh3rf3 (IBISTR_R11158, A0A7K7UE69), Klhl22 (IBISTR_R10279, A0A7K7UET2), Rnf182_2 (IBISTR_R13884, A0A7K7UF48), Rad18 (IBISTR_R00805, A0A7K7UFR3), Wsb2 (IBISTR_R08525, A0A7K7UFU2), Fbxo45 (IBISTR_R01461, A0A7K7UFV7), Asb11 (IBISTR_R04694, A0A7K7UFX2), Cul5 (IBISTR_R14043, A0A7K7UFX3), Hectd1 (IBISTR_R07962, A0A7K7UG27), Klhl17 (IBISTR_R06717, A0A7K7UGF0), Kctd21 (IBISTR_R09308, A0A7K7UGM8), Asb18 (IBISTR_R02731, A0A7K7UH90), Spsb1 (IBISTR_R08811, A0A7K7UHC2), Ube4b (IBISTR_R08796, A0A7K7UHC5), Dtx3l_1 (IBISTR_R03027, A0A7K7UHT8), Klhl36 (IBISTR_R13701, A0A7K7UI61), Asb9 (IBISTR_R04688, A0A7K7UIA2), Dtx4 (IBISTR_R14525, A0A7K7UIK3), Fbxo31 (IBISTR_R08000, A0A7K7UJK9), Cbll1 (IBISTR_R11491, A0A7K7UL00), Rnf146 (IBISTR_R09739, A0A7K7ULC4), Cul3 (IBISTR_R12063, A0A7K7ULD9), Asb2 (IBISTR_R07278, A0A7K7UM58), Rnf166 (IBISTR_R07084, A0A7K7UMC0), Socs5 (IBISTR_R06778, A0A7K7UMD7), March11 (IBISTR_R02116, A0A7K7UN71), Asb7 (IBISTR_R03410, A0A7K7UQ65)
